A KEGG organism pathway
Organism: Mycoplasmopsis columboralis (Prokaryotes > Bacteria > Mycoplasmatota > Mycoplasmopsis)
Projected from a reference pathway through KEGG orthologs, so not all of it need apply to this organism.

Reactions:
- 1-Acyl-sn-glycerol 3-phosphate => Phosphatidate. Phosphatidate + CoA <=> 1-Acyl-sn-glycerol 3-phosphate + Acyl-CoA (R02241, EC 2.3.1.51). Catalysed by 1-acyl-sn-glycerol-3-phosphate acyltransferase: plsC (NCTC10179_00608).
- Glycerol => sn-Glycerol 3-phosphate. ATP + Glycerol <=> ADP + sn-Glycerol 3-phosphate (R00847, EC 2.7.1.30). Catalysed by glycerol kinase: glpK (NCTC10179_00234).
- Acyl phosphate + sn-Glycerol 3-phosphate => 1-Acyl-sn-glycerol 3-phosphate. Acyl phosphate + sn-Glycerol 3-phosphate <=> 1-Acyl-sn-glycerol 3-phosphate + Orthophosphate (R12241, EC 2.3.1.275). Catalysed by acyl phosphate:glycerol-3-phosphate acyltransferase: plsY (NCTC10179_00568).
- Glycerone => Glycerone phosphate. Phosphoenolpyruvate + Glycerone <=> Pyruvate + Glycerone phosphate (R01012, EC 2.7.1.121). Catalysed by phosphoenolpyruvate---glycerone phosphotransferase subunit DhaK: dhaK (NCTC10179_00230); phosphoenolpyruvate---glycerone phosphotransferase subunit DhaL: dhaK2_1 (NCTC10179_00231); phosphoenolpyruvate---glycerone phosphotransferase subunit DhaM: dhaM (NCTC10179_00232).
- D-Glyceraldehyde <=> D-Glycerate. D-Glyceraldehyde + NAD+ + H2O <=> D-Glycerate + NADH + H+ (R01752, EC 1.2.1.3). Catalysed by aldehyde dehydrogenase (NAD+): calB (NCTC10179_00494).
- Acyl-[acyl-carrier protein] => Acyl phosphate. Acyl-[acyl-carrier protein] + Orthophosphate <=> Acyl phosphate + Acyl-carrier protein (R12240, EC 2.3.1.274). Catalysed by phosphate acyltransferase: plsX (NCTC10179_00454).

Name of this pathway: Glycerolipid metabolism - Mycoplasmopsis columboralis
KEGG pathway mcou00561
Class: Metabolism > Lipid metabolism
